Organism: Microvirga lotononidis. Proteins placed by automatic annotation (unreviewed entries).

Sub-pathway: phenylpyruvate from prephenate
Step 1 of 1: prephenate dehydratase (EC 4.2.1.51). Genes: MicloDRAFT_00065530 (I4YPD2)
  prephenate + H(+) = 3-phenylpyruvate + CO2 + H2O [RHEA:21648]

Pathway: L-phenylalanine biosynthesis (amino-acid biosynthesis) in Microvirga lotononidis.
